Organism: Oryza sativa Japonica Group

Ligands in cell-cell communication lists:
1. Os01g0801500: listed by PlantPhoneDB; from orthologs
2. Os02g0802200: listed by PlantPhoneDB; from orthologs
3. Os05g0495900: listed by PlantPhoneDB; from orthologs
4. Os06g0179000: listed by PlantPhoneDB; from orthologs
5. Os09g0482200: listed by PlantPhoneDB; from orthologs

Receptor: Os07g0537000